Organism: Spirodela polyrhiza
Source: MapMan bin assignment (PLAZA 5.0)

Genes assigned to this bin (1):
- Spipo10G0010200

MapMan bin: RNA processing > pre-mRNA splicing > U2-type-intron-specific major spliceosome > U4/U6 U5 small nuclear ribonucleoprotein particle (snRNP) > protein factor (snRNP27)
Identifier: 16.2.1.5.1
Parent bin: RNA processing > pre-mRNA splicing > U2-type-intron-specific major spliceosome > U4/U6 U5 small nuclear ribonucleoprotein particle (snRNP)
